# Photosynthesis > photophosphorylation > photosystem II > assembly > assembly factor (Psb30)

Organism: Physcomitrium patens
Source: MapMan bin assignment (MapMan store resource 542)

Genes assigned to this bin (1):
- p61051|ycf12_phypa

Identifier: 1.1.1.3.10
Parent bin: Photosynthesis > photophosphorylation > photosystem II > assembly
